MapMan bin: Protein translocation > endoplasmic reticulum > Sec co-translocation system
Species: Solanum tuberosum
Database: MapMan bin assignment (Mercator4 v7, UniTato)
Identifier: 23.3.1
Parent bin: Protein translocation > endoplasmic reticulum
Child terms with annotated genes: Protein translocation > endoplasmic reticulum > Sec co-translocation system > Signal Recognition Particle (SRP) complex (15); Protein translocation > endoplasmic reticulum > Sec co-translocation system > Signal Recognition Particle (SRP) receptor complex (4)

Protein translocation > endoplasmic reticulum > Sec co-translocation system > Signal Recognition Particle (SRP) complex (15):
Soltu.DM.01G014260, Soltu.DM.01G014290, Soltu.DM.12G001130, Soltu.DM.06G014270, Soltu.DM.08G029660, Soltu.DM.02G006650, Soltu.DM.01G014440, Soltu.DM.11G018550, Soltu.DM.01G014430, Soltu.DM.03G014000, Soltu.DM.12G010980, Soltu.DM.01G014340, Soltu.DM.03G030880, Soltu.DM.01G014250, Soltu.DM.01G014410

Protein translocation > endoplasmic reticulum > Sec co-translocation system > Signal Recognition Particle (SRP) receptor complex (4):
Soltu.DM.11G020700, Soltu.DM.01G013890, Soltu.DM.03G026080, Soltu.DM.12G027290
